Organism: Mus musculus (translated from human by orthology)
Modification: phosphorylation
Evidence: text mining, prediction, high-throughput screens or automatic expansion of pathway diagrams; not curated as such by hand; the effect may be indirect

Proteins and sites reported downstream:
Dnm1l: Ser616 [REACH; PMID 29339725]; Ser622 [REACH; PMID 29339725]
Stat3: Tyr704 [REACH, Sparser; PMID 29074425]; Tyr705 [REACH, Sparser; PMID 29074425]; Ser727 [REACH; PMID 29074425]

Upstream protein: Gpbar1
Protein name: G protein-coupled bile acid receptor 1